EMBL GEMs Desulfonatronum lacustre DSM 10312: Purine and Pyrimidine Biosynthesis
Organism: Desulfonatronum lacustre DSM 10312
22 reactions and 21 genes.
The model file names no subsystems; reactions are grouped by the subsystem or pathway that their identifiers have in BiGG, VMH, KEGG or MetaCyc, so a group may be only a fragment of its pathway.

1. Adenylosuccinate synthase, EC 6.3.4.4
   L-Aspartate + GTP + IMP -> N6-(1,2-Dicarboxyethyl)-AMP + GDP + 2 H+ + Phosphate  (cytosol)
   Genes: WP_028571426.1

2. Adenylsuccinate lyase, EC 4.3.2.2
   N6-(1,2-Dicarboxyethyl)-AMP <-> AMP + Fumarate  (cytosol)
   Genes: WP_028571333.1

3. Adenylosuccinate lyase, EC 4.3.2.2
   (S)-2-[5-Amino-1-(5-phospho-D-ribosyl)imidazole-4-carboxamido]succinate <-> 5-Amino-1-(5-Phospho-D-ribosyl)imidazole-4-carboxamide + Fumarate  (cytosol)
   Genes: WP_028571333.1

4. Phosphoribosylaminoimidazolecarboxamide formyltransferase, EC 2.1.2.3
   10-Formyltetrahydrofolate + 5-Amino-1-(5-Phospho-D-ribosyl)imidazole-4-carboxamide <-> 5-Formamido-1-(5-phospho-D-ribosyl)imidazole-4-carboxamide + 5,6,7,8-Tetrahydrofolate  (cytosol)
   Genes: WP_028571424.1 or WP_028572561.1

5. IMP cyclohydrolase, EC 3.5.4.10
   H2O + IMP <-> 5-Formamido-1-(5-phospho-D-ribosyl)imidazole-4-carboxamide  (cytosol)
   Genes: WP_028571424.1 or WP_028572561.1

6. Phosphoribosylglycinamide formyltransferase, EC 2.1.2.2
   10-Formyltetrahydrofolate + N1-(5-Phospho-D-ribosyl)glycinamide <-> N2-Formyl-N1-(5-phospho-D-ribosyl)glycinamide + H+ + 5,6,7,8-Tetrahydrofolate  (cytosol)
   Genes: WP_028573162.1

7. Phosphoribosylformylglycinamidine synthase, EC 6.3.5.3
   ATP + N2-Formyl-N1-(5-phospho-D-ribosyl)glycinamide + L-Glutamine + H2O -> ADP + 2-(Formamido)-N1-(5-phospho-D-ribosyl)acetamidine + L-Glutamate + H+ + Phosphate  (cytosol)
   Genes: WP_028571028.1 and WP_028573187.1

8. Phosphoribosylaminoimidazole synthase, EC 6.3.3.1
   ATP + 2-(Formamido)-N1-(5-phospho-D-ribosyl)acetamidine -> ADP + 5-amino-1-(5-phospho-D-ribosyl)imidazole + 2 H+ + Phosphate  (cytosol)
   Genes: WP_084032173.1

9. Phosphoribosylaminoimidazole carboxylase, EC 6.3.4.18
   5-amino-1-(5-phospho-D-ribosyl)imidazole + ATP + Bicarbonate -> 5-phosphoribosyl-5-carboxyaminoimidazole + ADP + H+ + Phosphate  (cytosol)
   Genes: WP_028572803.1

10. Phosphoribosylaminoimidazole carboxylase (mutase rxn), EC 5.4.99.18
   5-amino-1-(5-phospho-D-ribosyl)imidazole-4-carboxylate <-> 5-phosphoribosyl-5-carboxyaminoimidazole  (cytosol)
   Genes: WP_028571139.1 or WP_028572803.1

11. Aspartate carbamoyltransferase, EC 2.1.3.2
   L-Aspartate + Carbamoyl phosphate -> N-Carbamoyl-L-aspartate + H+ + Phosphate  (cytosol)
   Genes: WP_084032212.1

12. Dihydroorotase, EC 3.5.2.3
   (S)-Dihydroorotate + H2O <-> N-Carbamoyl-L-aspartate + H+  (cytosol)
   Genes: WP_028572386.1

13. CTP synthase (glutamine), EC 6.3.4.2
   ATP + L-Glutamine + H2O + UTP -> ADP + CTP + L-Glutamate + 2 H+ + Phosphate  (cytosol)
   Genes: WP_028573186.1

14. IMP dehydrogenase, EC 1.1.1.205
   H2O + IMP + NAD+ -> H+ + NADH + Xanthosine 5'-phosphate  (cytosol)
   Genes: WP_028572885.1

15. GMP synthase, EC 6.3.5.2
   ATP + Ammonium + Xanthosine 5'-phosphate -> AMP + GMP + 2 H+ + Diphosphate  (cytosol)
   Genes: WP_028572886.1

16. Guanylate kinase  GMPdATP, EC 2.7.4.8
   DATP + GMP <-> DADP + GDP  (cytosol)

17. GMP synthase, EC 6.3.5.2
   ATP + L-Glutamine + H2O + Xanthosine 5'-phosphate -> AMP + L-Glutamate + GMP + 2 H+ + Diphosphate  (cytosol)
   Genes: WP_028572886.1

18. Orotidine-5'-phosphate decarboxylase, EC 4.1.1.23
   H+ + Orotidine 5'-phosphate -> CO2 + UMP  (cytosol)
   Genes: WP_028572891.1

19. Orotate phosphoribosyltransferase, EC 2.4.2.10
   Orotidine 5'-phosphate + Diphosphate <-> Orotate + 5-Phospho-alpha-D-ribose 1-diphosphate  (cytosol)
   Genes: WP_051434837.1

20. Glutamine phosphoribosyldiphosphate amidotransferase, EC 2.4.2.14
   L-Glutamine + H2O + 5-Phospho-alpha-D-ribose 1-diphosphate -> L-Glutamate + Diphosphate + 5-Phospho-beta-D-ribosylamine  (cytosol)
   Genes: WP_028571839.1

21. Phosphoribosylglycinamide synthase, EC 6.3.4.13
   ATP + Glycine + 5-Phospho-beta-D-ribosylamine <-> ADP + N1-(5-Phospho-D-ribosyl)glycinamide + H+ + Phosphate  (cytosol)
   Genes: WP_028573011.1 or WP_084031922.1

22. Phosphoribosylaminoimidazolesuccinocarboxamide synthase, EC 6.3.2.6
   5-amino-1-(5-phospho-D-ribosyl)imidazole-4-carboxylate + L-Aspartate + ATP -> (S)-2-[5-Amino-1-(5-phospho-D-ribosyl)imidazole-4-carboxamido]succinate + ADP + H+ + Phosphate  (cytosol)
   Genes: WP_028571193.1